PpGpp biosynthesis in Arthrobacter glacialis

Class: Purine metabolism. Proteins placed by automatic annotation (unreviewed entries).

Sub-pathway: ppGpp from GTP
Step 1 of 2: GTP diphosphokinase (EC 2.7.6.5). Genes: CVS27_09965 (A0A2S3ZWM2)
  GTP + ATP = guanosine 3'-diphosphate 5'-triphosphate + AMP [RHEA:22088]
